Organism: Singulisphaera acidiphila DSM 18658. Proteins placed by automatic annotation (unreviewed entries).

Member: 6-carboxytetrahydropterin synthase (EC 4.1.2.50). Genes: Sinac_1233 (L0D8Q8), Sinac_5864 (L0DL64)
  7,8-dihydroneopterin 3'-triphosphate + H2O = 6-carboxy-5,6,7,8-tetrahydropterin + triphosphate + acetaldehyde + 2 H(+) [RHEA:27966]
Member: 7-carboxy-7-deazaguanine synthase (EC 4.3.99.3). Genes: queE (Sinac_5510, L0DLV1)
  6-carboxy-5,6,7,8-tetrahydropterin + H(+) = 7-carboxy-7-carbaguanine + NH4(+) [RHEA:27974]
Member: 7-cyano-7-deazaguanine synthase (EC 6.3.4.20). Genes: queC (Sinac_6516, L0DMW6)
  7-carboxy-7-carbaguanine + NH4(+) + 2 ATP = 7-cyano-7-carbaguanine + 2 AMP + 2 diphosphate + 2 H(+) [RHEA:27982]

Pathway: 7-cyano-7-deazaguanine biosynthesis (purine metabolism) in Singulisphaera acidiphila DSM 18658.
